Organism: Tuwongella immobilis. Proteins placed by automatic annotation (unreviewed entries).

Sub-pathway: FAD from FMN
Step 1 of 1: FAD synthase (EC 2.7.7.2); riboflavin kinase (EC 2.7.1.26). Genes: GMBLW1_43630 (A0A6C2YSY7)
  FMN + ATP + H(+) = FAD + diphosphate [RHEA:17237]
  riboflavin + ATP = FMN + ADP + H(+) [RHEA:14357]

Pathway: FAD biosynthesis (cofactor biosynthesis) in Tuwongella immobilis.
